EMBL GEMs Mycobacterium senuense DSM 44999: Phosphate and sulfur
Organism: Mycobacterium senuense DSM 44999
3 reactions and 1 gene.
The model file names no subsystems; reactions are grouped by the subsystem or pathway that their identifiers have in BiGG, VMH, KEGG or MetaCyc, so a group may be only a fragment of its pathway.

1. FmnRD dependent monooxygenase  methanesulfonate
   Methanesulfonate + O2 + Flavin mononucleotide reduced -> Formaldehyde + FMN + H+ + H2O + Sulfite  (cytosol)
   Genes: WP_085084378.1

2. FMN dependent monooxygenase  hexanesulfonate
   O2 + Flavin mononucleotide reduced + Hexanesulfonate -> FMN + H+ + H2O + Sulfite + Hexanal  (cytosol)
   Genes: WP_085084378.1

3. FMN dependent monooxygenase  taurine
   O2 + Taurine + Flavin mononucleotide reduced -> FMN + H+ + H2O + Sulfite + Aminoacetaldehyde  (cytosol)
   Genes: WP_085084378.1